UDP-N-acetyl-alpha-D-glucosamine biosynthesis in Scytonema hofmannii PCC 7110

Class: Nucleotide-sugar biosynthesis. Proteins placed by automatic annotation (unreviewed entries).

Sub-pathway: UDP-N-acetyl-alpha-D-glucosamine from N-acetyl-alpha-D-glucosamine 1-phosphate
Step 1 of 1: UDP-N-acetylglucosamine diphosphorylase (EC 2.7.7.23); glucosamine-1-phosphate N-acetyltransferase (EC 2.3.1.157). Genes: glmU (WA1_29440, A0A139X5W6)
  N-acetyl-alpha-D-glucosamine 1-phosphate + UTP + H(+) = UDP-N-acetyl-alpha-D-glucosamine + diphosphate [RHEA:13509]
  alpha-D-glucosamine 1-phosphate + acetyl-CoA = N-acetyl-alpha-D-glucosamine 1-phosphate + CoA + H(+) [RHEA:13725]
